Organism: Kingella potus. Proteins placed by automatic annotation (unreviewed entries).

Member: aconitate hydratase (EC 4.2.1.3); 2-methylisocitrate dehydratase (EC 4.2.1.99). Genes: acnB (NCTC13336_00285, A0A377QYY9)
  citrate = D-threo-isocitrate [RHEA:10336]
  (2S,3R)-3-hydroxybutane-1,2,3-tricarboxylate = 2-methyl-cis-aconitate + H2O [RHEA:17941]

Pathway: propanoate degradation (organic acid metabolism) in Kingella potus.
